Heparin biosynthesis in Galbula dea

Class: Glycan metabolism. Proteins placed by automatic annotation (unreviewed entries).

Member: heparosan-N-sulfate-glucuronate 5-epimerase (EC 5.1.3.17). Genes: Glce (GALDEA_R11971, A0A7K9SP78)
  [heparosan-N-sulfate](n) = [heparan-N-sulfate](n) [RHEA:20197]
Member: [heparan sulfate]-glucosamine N-sulfotransferase (EC 2.8.2.8). Genes: Ndst1 (GALDEA_R00703, A0A7K9TJ10)
  alpha-D-glucosaminyl-[heparan sulfate](n) + 3'-phosphoadenylyl sulfate = N-sulfo-alpha-D-glucosaminyl-[heparan sulfate](n) + adenosine 3',5'-bisphosphate + 2 H(+) [RHEA:21980]
Other members. Genes: Ndst4 (GALDEA_R06302, A0A7K9SNQ8), Ndst2 (GALDEA_R06815, A0A7K9T8L7)
